AGORA2 Bacteroides graminisolvens DSM 19988: Galactose metabolism
Organism: Bacteroides graminisolvens DSM 19988
7 reactions and 29 genes.

1. 2-dehydro-3-deoxy-6-phosphogalactonate aldolase, EC 4.1.2.21
   2-Dehydro-3-deoxy-D-galactonate 6-phosphate <-> Glyceraldehyde 3-phosphate + Pyruvate  (cytosol)
   Genes: g.207058.CDS.1394

2. galactose-6-phosphate isomerase, EC 5.3.1.26
   6-Phospho-D-galactose <-> D-Tagatose 6-phosphate  (cytosol)
   Genes: g.207058.CDS.2214

3. b-galactosidase, EC 3.2.1.23
   H2O + Lactose -> D-Galactose + D-glucose  (cytosol)
   Genes: (g.207058.CDS.448 or g.207058.CDS.1925 or g.207058.CDS.1427 or g.207058.CDS.2838 or g.207058.CDS.775 or g.207058.CDS.1844 or g.207058.CDS.2708 or g.207058.CDS.2740 or g.207058.CDS.875 or g.207058.CDS.3028 or g.207058.CDS.974 or g.207058.CDS.1978 or g.207058.CDS.1634 or g.207058.CDS.3016 or g.207058.CDS.2801 or g.207058.CDS.2739 or g.207058.CDS.83 or g.207058.CDS.361 or g.207058.CDS.851 or g.207058.CDS.1562 or g.207058.CDS.3064 or g.207058.CDS.879 or g.207058.CDS.2902) or (g.207058.CDS.2739 or g.207058.CDS.361 or g.207058.CDS.83 or g.207058.CDS.2801 or g.207058.CDS.3016 or g.207058.CDS.1634 or g.207058.CDS.879 or g.207058.CDS.2902 or g.207058.CDS.1562 or g.207058.CDS.3064 or g.207058.CDS.851 or g.207058.CDS.775 or g.207058.CDS.2838 or g.207058.CDS.1844 or g.207058.CDS.1427 or g.207058.CDS.448 or g.207058.CDS.1925 or g.207058.CDS.974 or g.207058.CDS.1978 or g.207058.CDS.3028 or g.207058.CDS.2708 or g.207058.CDS.2740 or g.207058.CDS.875)

4. Galactokinase, EC 2.7.1.6
   ATP + D-Galactose -> ADP + D-galactopyranose 1-phosphate + H+  (cytosol)
   Genes: g.207058.CDS.1921 or g.207058.CDS.2367

5. UDPglucose-Hexose-1-Phosphate Uridylyltransferase, EC 2.7.7.12
   D-galactopyranose 1-phosphate + UDPglucose <-> D-Glucose 1-phosphate + UDP-D-galactose(2-)  (cytosol)

6. UTP-glucose-1-phosphate uridylyltransferase (irreversible), EC 2.7.7.64, 2.7.7.9
   D-Glucose 1-phosphate + H+ + UTP -> Diphosphate + UDPglucose  (cytosol)

7. UDPglucose 4-Epimerase, EC 5.1.3.2
   UDPglucose <-> UDP-D-galactose(2-)  (cytosol)
   Genes: g.207058.CDS.1987 or g.207058.CDS.1448

Genes: g.207058.CDS.1394, g.207058.CDS.2214, g.207058.CDS.1921, g.207058.CDS.2367, g.207058.CDS.448, g.207058.CDS.1925, g.207058.CDS.1427, g.207058.CDS.2838, g.207058.CDS.775, g.207058.CDS.1844, g.207058.CDS.2708, g.207058.CDS.2740, g.207058.CDS.875, g.207058.CDS.3028, g.207058.CDS.974, g.207058.CDS.1978, g.207058.CDS.1634, g.207058.CDS.3016, g.207058.CDS.2801, g.207058.CDS.2739, g.207058.CDS.83, g.207058.CDS.361, g.207058.CDS.851, g.207058.CDS.1562, g.207058.CDS.3064, g.207058.CDS.879, g.207058.CDS.2902, g.207058.CDS.1987, g.207058.CDS.1448